# augustus_masked-scaffold03263-abinit-gene-0.0 targets

Organism: Castanea mollissima
Source: PlantRegMap

Genes with the motif in their promoter (893):
augustus_masked-scaffold00033-abinit-gene-2.0, augustus_masked-scaffold00053-abinit-gene-1.10, augustus_masked-scaffold00068-abinit-gene-1.11, augustus_masked-scaffold00182-abinit-gene-0.11, augustus_masked-scaffold00205-abinit-gene-0.8, augustus_masked-scaffold00220-abinit-gene-1.6, augustus_masked-scaffold00311-abinit-gene-0.1, augustus_masked-scaffold00345-abinit-gene-1.0, augustus_masked-scaffold00355-abinit-gene-1.0, augustus_masked-scaffold00457-abinit-gene-1.3, augustus_masked-scaffold00461-abinit-gene-0.14, augustus_masked-scaffold00563-abinit-gene-0.5, augustus_masked-scaffold00670-abinit-gene-0.16, augustus_masked-scaffold00707-abinit-gene-0.17, augustus_masked-scaffold00840-abinit-gene-0.2, augustus_masked-scaffold00855-abinit-gene-0.5, augustus_masked-scaffold00871-abinit-gene-0.8, augustus_masked-scaffold00903-abinit-gene-0.14, augustus_masked-scaffold00978-abinit-gene-0.11, augustus_masked-scaffold01084-abinit-gene-0.13, augustus_masked-scaffold01287-abinit-gene-0.10, augustus_masked-scaffold01308-abinit-gene-0.7, augustus_masked-scaffold01326-abinit-gene-0.4, augustus_masked-scaffold01354-abinit-gene-0.16, augustus_masked-scaffold01390-abinit-gene-0.12,
augustus_masked-scaffold01516-abinit-gene-0.6, augustus_masked-scaffold01518-abinit-gene-0.4, augustus_masked-scaffold01697-abinit-gene-0.5, augustus_masked-scaffold01704-abinit-gene-0.1, augustus_masked-scaffold01821-abinit-gene-0.3, augustus_masked-scaffold01908-abinit-gene-0.5, augustus_masked-scaffold01970-abinit-gene-0.11, augustus_masked-scaffold02244-abinit-gene-0.3, augustus_masked-scaffold02266-abinit-gene-0.3, augustus_masked-scaffold02662-abinit-gene-0.6, augustus_masked-scaffold02878-abinit-gene-0.7, augustus_masked-scaffold03202-abinit-gene-0.6, augustus_masked-scaffold03263-abinit-gene-0.0, augustus_masked-scaffold03370-abinit-gene-0.6, augustus_masked-scaffold03383-abinit-gene-0.3, augustus_masked-scaffold03810-abinit-gene-0.6, augustus_masked-scaffold04236-abinit-gene-0.2, augustus_masked-scaffold04298-abinit-gene-0.3, augustus_masked-scaffold04765-abinit-gene-0.5, augustus_masked-scaffold04779-abinit-gene-0.5, augustus_masked-scaffold04818-abinit-gene-0.5, augustus_masked-scaffold05002-abinit-gene-0.0, augustus_masked-scaffold05114-abinit-gene-0.4, augustus_masked-scaffold05124-abinit-gene-0.0, augustus_masked-scaffold05201-abinit-gene-0.0,
augustus_masked-scaffold05468-abinit-gene-0.2, augustus_masked-scaffold05477-abinit-gene-0.5, augustus_masked-scaffold05998-abinit-gene-0.1, augustus_masked-scaffold06153-abinit-gene-0.3, augustus_masked-scaffold06534-abinit-gene-0.8, augustus_masked-scaffold06558-abinit-gene-0.0, augustus_masked-scaffold06764-abinit-gene-0.1, augustus_masked-scaffold07032-abinit-gene-0.4, augustus_masked-scaffold07365-abinit-gene-0.0, augustus_masked-scaffold07375-abinit-gene-0.2, augustus_masked-scaffold09310-abinit-gene-0.1, augustus_masked-scaffold11233-abinit-gene-0.0, augustus_masked-scaffold11376-abinit-gene-0.1, augustus_masked-scaffold11581-abinit-gene-0.1, augustus_masked-scaffold11702-abinit-gene-0.2, augustus_masked-scaffold12325-abinit-gene-0.1, augustus_masked-scaffold12457-abinit-gene-0.0, augustus_masked-scaffold12874-abinit-gene-0.1, augustus_masked-scaffold14259-abinit-gene-0.1, augustus_masked-scaffold15646-abinit-gene-0.0, augustus_masked-scaffold15680-abinit-gene-0.0, augustus_masked-scaffold19807-abinit-gene-0.1, augustus_masked-scaffold22480-abinit-gene-0.0, augustus_masked-scaffold22976-abinit-gene-0.0, augustus_masked-scaffold23809-abinit-gene-0.0,
augustus_masked-scaffold24451-abinit-gene-0.1, augustus_masked-scaffold24683-abinit-gene-0.0, augustus_masked-scaffold26912-abinit-gene-0.0, augustus_masked-scaffold30127-abinit-gene-0.0, augustus_masked-scaffold30197-abinit-gene-0.0, augustus_masked-scaffold30948-abinit-gene-0.0, augustus_masked-scaffold32775-abinit-gene-0.0, augustus_masked-scaffold33579-abinit-gene-0.0, g10011, g10576, g10663, g10765, g10821, g10828, g10862, g10868, g11002, g11088, g11374, g11378, g11432, g11530, g11619, g11777, g11803,
g11858, g11859, g1194, g11980, g12133, g12303, g12575, g12583, g12671, g12678, g13403, g13404, g13501, g13559, g13718, g1378, g13858, g13963, g13967, g1403, g14156, g1422, g14261, g14389, g14560,
g14689, g14715, g14807, g14851, g15189, g15437, g15548, g15606, g15693, g15790, g15809, g15859, g16139, g16228, g16390, g16425, g16473, g16477, g16592, g16625, g16683, g16730, g16781, g16948, g17013,
g17037, g17197, g17385, g17722, g17777, g17960, g18170, g18177, g18202, g18302, g18316, g18914, g19053, g19109, g19158, g19410, g19422, g19431, g1944, g19545, g19655, g19755, g19800, g19811, g19919,
g20039, g20285, g20474, g20664, g20832, g2099, g2103, g21056, g21178, g21379, g21392, g21435, g21461, g2152, g21609, g21874, g22139, g22168, g22179, g22196, g22197, g22353, g22561, g22800, g22803,
g2281, g22884, g22908, g23294, g23388, g23398, g23467, g23522, g23647, g2366, g24446, g24489, g24490, g24670, g25307, g25584, g25675, g25766, g25814, g26088, g26297, g26388, g2667, g26788, g26793,
g2711, g27316, g2760, g27608, g27679, g27879, g28101, g2818, g28335, g28365, g28570, g28651, g28694, g28700, g28727, g28768, g29131, g2916, g29278, g29365, g29378, g29599, g29656, g29670, g29673,
g29701, g29734, g29740, g29867, g30077, g30275, g30351, g30389, g30480, g30914, g31040, g31091, g31152, g3123, g31309, g31399, g31436, g31559, g32088, g3218, g32199, g32483, g32594, g32648, g32685,
g32981, g33197, g33318, g33359, g33469, g33751, g33837, g33888, g33920, g33921, g3399, g3409, g34120, g34128, g34350, g34495, g34499, g34673, g34690, g34745, g34851, g34877, g34897, g34984, g35120,
g3529, g35365, g35376, g35688, g3570, g35837, g35848, g35924, g36002, g36036, g36105, g36141, g36209, g36221, g36499, g36729, g37079, g37083, g37088, g37092, g37155, g37301, g3738, g3740, g37426,
g37462, g37487, g37588, g37656, g37859, g37921, g38080, g3810, g3816, g38259, g38296, g38465, g38545, g38693, g38819, g38913, g38990, g39086, g39174, g39237, g39254, g39315, g39361, g39409, g39540,
g39571, g39591, g39598, g39897, g39898, g39939, g40016, g40314, g4047, g4050, g40526, g40654, g40799, g4082, g40868, g40926, g40928, g40975, g4107, g41281, g41282, g41482, g41504, g41556, g4171,
g41767, g41812, g41859, g41894, g4207, g42073, g42393, g42455, g42550, g42934, g4334, g43473, g43668, g43677, g43691, g43767, g43771, g43789, g43815, g43887, g44016, g44028, g44137, g44405, g44470,
g44660, g44980, g45060, g45228, g45280, g45349, g45493, g45518, g45559, g45731, g45839, g45959, g46077, g46346, g46373, g46455, g466, g46754, g46936, g47014, g47113, g47154, g47182, g47233, g47379,
g47508, g47695, g47717, g47743, g4778, g47866, g48069, g48095, g4822, g48248, g48331, g48428, g48563, g48588, g48625, g48630, g4864, g48883, g48968, g48977, g49007, g49169, g49241, g49318, g49581,
g49757, g49867, g50338, g50501, g50512, g50767, g50798, g50967, g51144, g51195, g51218, g513, g51514, g51515, g51533, g51535, g51605, g51667, g51736, g51985, g52143, g52286, g52376, g52377, g52747,
g52789, g53082, g53199, g53438, g53460, g53485, g53545, g53567, g5364, g53648, g53651, g53716, g54089, g54141, g54204, g5443, g54435, g54513, g54811, g54865, g54917, g54943, g54948, g55037, g5512,
g5513, g55265, g55345, g55361, g55706, g5571, g5572, g55721, g55759, g55762, g55855, g56117, g56252, g56444, g56659, g56670, g57107, g57136, g57548, g57596, g57654, g57672, g5783, g58001, g58008,
g58264, g58312, g58647, g58727, g58790, g58798, g58934, g58958, g59047, g59059, g59205, g59206, g5952, g59551, g59638, g59747, g59905, g6, g60179, g60214, g60297, g60332, g60417, g60512, g60729,
g60905, g61040, g61068, g61098, g61285, g6133, g61438, g61474, g6153, g61599, g61629, g61813, g62457, g62600, g62777, g6294, g63028, g6308, g63169, g63424, g63494, g63698, g63839, g63873, g63958,
g6417, g64329, g64353, g64574, g64783, g64866, g6514, g65578, g65816, g66174, g66193, g66224, g66355, g66376, g66515, g66528, g66731, g66841, g67046, g67061, g67067, g67068, g67079, g67289, g67680,
g67726, g6806, g68740, g6903, g6958, g69871, g69874, g69893, g69972, g69993, g70227, g70385, g70391, g70601, g70717, g70799, g70852, g70869, g70947, g71169, g71215, g71276, g71388, g72296, g724,
g72430, g72502, g72596, g72597, g73221, g73390, g73825, g74074, g74480, g7456, g7465, g74921, g74922, g74946, g75256, g75352, g75898, g75948, g76231, g76295, g76333, g76389, g7644, g7658, g76761,
g7776, g77964, g781, g78134, g78160, g78177, g78178, g78220, g7824, g784, g78493, g78516, g7913, g79182, g7960, g7962, g7995, g80035, g8045, g8135, g8347, g8411, g847, g8484, g8529,
g8581, g8667, g8669, g8773, g8826, g8994, g9174, g9220, g9312, g9317, g9347, g9562, g9717, maker-scaffold00014-augustus-gene-2.30, maker-scaffold00024-snap-gene-1.53, maker-scaffold00061-snap-gene-0.35, maker-scaffold00080-augustus-gene-0.38, maker-scaffold00082-snap-gene-0.37, maker-scaffold00086-snap-gene-1.58, maker-scaffold00091-augustus-gene-1.38, maker-scaffold00182-augustus-gene-1.26, maker-scaffold00202-snap-gene-1.23, maker-scaffold00213-snap-gene-1.28, maker-scaffold00255-snap-gene-0.42, maker-scaffold00332-snap-gene-0.49,
maker-scaffold00393-augustus-gene-1.13, maker-scaffold00405-augustus-gene-0.42, maker-scaffold00432-augustus-gene-0.32, maker-scaffold00443-snap-gene-0.26, maker-scaffold00456-augustus-gene-0.34, maker-scaffold00481-snap-gene-1.4, maker-scaffold00581-augustus-gene-0.24, maker-scaffold00593-augustus-gene-0.48, maker-scaffold00652-snap-gene-0.43, maker-scaffold00692-snap-gene-0.33, maker-scaffold00715-augustus-gene-0.35, maker-scaffold00828-snap-gene-0.35, maker-scaffold00859-augustus-gene-0.52, maker-scaffold00862-augustus-gene-0.43, maker-scaffold00889-snap-gene-0.31, maker-scaffold00907-snap-gene-0.48, maker-scaffold00908-augustus-gene-0.29, maker-scaffold00931-augustus-gene-0.38, maker-scaffold00963-snap-gene-0.44, maker-scaffold00996-augustus-gene-0.39, maker-scaffold01036-augustus-gene-0.37, maker-scaffold01058-snap-gene-0.34, maker-scaffold01058-snap-gene-0.39, maker-scaffold01105-augustus-gene-0.40, maker-scaffold01125-snap-gene-0.55,
maker-scaffold01147-snap-gene-0.32, maker-scaffold01177-snap-gene-0.41, maker-scaffold01200-augustus-gene-0.27, maker-scaffold01201-snap-gene-0.31, maker-scaffold01232-snap-gene-0.27, maker-scaffold01269-snap-gene-0.44, maker-scaffold01352-snap-gene-0.36, maker-scaffold01409-augustus-gene-0.41, maker-scaffold01411-snap-gene-0.53, maker-scaffold01449-snap-gene-0.25, maker-scaffold01591-augustus-gene-0.23, maker-scaffold01645-snap-gene-0.35, maker-scaffold01720-snap-gene-0.38, maker-scaffold01942-augustus-gene-0.26, maker-scaffold01946-snap-gene-0.43, maker-scaffold02059-augustus-gene-0.36, maker-scaffold02119-snap-gene-0.38, maker-scaffold02120-snap-gene-0.31, maker-scaffold02135-augustus-gene-0.30, maker-scaffold02145-augustus-gene-0.25, maker-scaffold02207-snap-gene-0.28, maker-scaffold02336-snap-gene-0.32, maker-scaffold02375-augustus-gene-0.26, maker-scaffold02377-snap-gene-0.22, maker-scaffold02395-augustus-gene-0.34,
maker-scaffold02397-snap-gene-0.31, maker-scaffold02489-augustus-gene-0.25, maker-scaffold02535-snap-gene-0.26, maker-scaffold02621-augustus-gene-0.24, maker-scaffold02829-snap-gene-0.26, maker-scaffold03017-snap-gene-0.19, maker-scaffold03059-augustus-gene-0.22, maker-scaffold03074-snap-gene-0.31, maker-scaffold03152-augustus-gene-0.19, maker-scaffold03332-augustus-gene-0.16, maker-scaffold03432-snap-gene-0.31, maker-scaffold03498-augustus-gene-0.29, maker-scaffold03518-augustus-gene-0.21, maker-scaffold03523-augustus-gene-0.14, maker-scaffold03530-snap-gene-0.20, maker-scaffold03629-augustus-gene-0.15, maker-scaffold03805-augustus-gene-0.19, maker-scaffold03890-snap-gene-0.24, maker-scaffold03965-snap-gene-0.18, maker-scaffold03976-augustus-gene-0.17, maker-scaffold04061-augustus-gene-0.8, maker-scaffold04235-augustus-gene-0.14, maker-scaffold04298-augustus-gene-0.15, maker-scaffold04574-augustus-gene-0.13, maker-scaffold04670-snap-gene-0.19,
maker-scaffold04696-augustus-gene-0.15, maker-scaffold04740-augustus-gene-0.15, maker-scaffold04859-snap-gene-0.23, maker-scaffold04876-snap-gene-0.26, maker-scaffold04980-augustus-gene-0.7, maker-scaffold05064-augustus-gene-0.15, maker-scaffold05136-snap-gene-0.16, maker-scaffold05290-snap-gene-0.24, maker-scaffold05309-snap-gene-0.19, maker-scaffold05476-augustus-gene-0.24, maker-scaffold05629-augustus-gene-0.9, maker-scaffold05718-snap-gene-0.6, maker-scaffold05909-snap-gene-0.17, maker-scaffold06173-snap-gene-0.14, maker-scaffold06391-snap-gene-0.17, maker-scaffold06475-augustus-gene-0.11, maker-scaffold06594-snap-gene-0.24, maker-scaffold06632-augustus-gene-0.13, maker-scaffold06636-snap-gene-0.11, maker-scaffold06894-snap-gene-0.17, maker-scaffold07280-augustus-gene-0.9, maker-scaffold07512-snap-gene-0.11, maker-scaffold07623-snap-gene-0.11, maker-scaffold08074-augustus-gene-0.11, maker-scaffold08208-augustus-gene-0.9,
maker-scaffold08419-snap-gene-0.9, maker-scaffold08588-augustus-gene-0.18, maker-scaffold08851-augustus-gene-0.9, maker-scaffold08943-snap-gene-0.16, maker-scaffold09193-augustus-gene-0.9, maker-scaffold09261-snap-gene-0.19, maker-scaffold09288-augustus-gene-0.5, maker-scaffold09295-augustus-gene-0.4, maker-scaffold09424-augustus-gene-0.9, maker-scaffold09600-snap-gene-0.9, maker-scaffold10072-augustus-gene-0.6, maker-scaffold10086-snap-gene-0.8, maker-scaffold10252-augustus-gene-0.5, maker-scaffold10308-augustus-gene-0.5, maker-scaffold10413-snap-gene-0.6, maker-scaffold10439-snap-gene-0.9, maker-scaffold10471-snap-gene-0.10, maker-scaffold10543-augustus-gene-0.9, maker-scaffold10703-augustus-gene-0.3, maker-scaffold10726-snap-gene-0.12, maker-scaffold10929-augustus-gene-0.10, maker-scaffold11317-snap-gene-0.12, maker-scaffold11475-snap-gene-0.10, maker-scaffold11705-snap-gene-0.11, maker-scaffold11720-augustus-gene-0.4,
maker-scaffold12068-augustus-gene-0.10, maker-scaffold12755-snap-gene-0.4, maker-scaffold12804-snap-gene-0.9, maker-scaffold12959-snap-gene-0.9, maker-scaffold13220-augustus-gene-0.4, maker-scaffold13289-snap-gene-0.5, maker-scaffold13304-snap-gene-0.5, maker-scaffold13625-augustus-gene-0.4, maker-scaffold13643-snap-gene-0.9, maker-scaffold14597-augustus-gene-0.4, maker-scaffold15090-augustus-gene-0.3, maker-scaffold15293-snap-gene-0.6, maker-scaffold15501-augustus-gene-0.5, maker-scaffold15818-augustus-gene-0.4, maker-scaffold16429-snap-gene-0.6, maker-scaffold16548-snap-gene-0.7, maker-scaffold17239-snap-gene-0.3, maker-scaffold19051-snap-gene-0.3, maker-scaffold19269-snap-gene-0.7, maker-scaffold19306-snap-gene-0.3, maker-scaffold19319-augustus-gene-0.2, maker-scaffold20389-snap-gene-0.2, maker-scaffold20613-augustus-gene-0.1, maker-scaffold22505-augustus-gene-0.3, maker-scaffold23715-augustus-gene-0.2,
maker-scaffold23975-augustus-gene-0.2, maker-scaffold26188-snap-gene-0.3, maker-scaffold30050-augustus-gene-0.2, maker-scaffold32578-snap-gene-0.3, maker-scaffold34636-augustus-gene-0.3, snap_masked-scaffold00163-abinit-gene-0.38, snap_masked-scaffold00409-abinit-gene-0.17, snap_masked-scaffold00410-abinit-gene-1.14, snap_masked-scaffold00525-abinit-gene-1.6, snap_masked-scaffold00815-abinit-gene-0.24, snap_masked-scaffold00900-abinit-gene-0.29, snap_masked-scaffold01279-abinit-gene-0.21, snap_masked-scaffold01735-abinit-gene-0.23, snap_masked-scaffold01891-abinit-gene-0.20, snap_masked-scaffold02543-abinit-gene-0.17, snap_masked-scaffold02558-abinit-gene-0.21, snap_masked-scaffold02568-abinit-gene-0.16, snap_masked-scaffold02982-abinit-gene-0.17, snap_masked-scaffold03255-abinit-gene-0.9, snap_masked-scaffold03704-abinit-gene-0.20, snap_masked-scaffold03758-abinit-gene-0.17, snap_masked-scaffold04650-abinit-gene-0.8, snap_masked-scaffold04675-abinit-gene-0.21, snap_masked-scaffold04883-abinit-gene-0.10, snap_masked-scaffold05199-abinit-gene-0.10,
snap_masked-scaffold05389-abinit-gene-0.2, snap_masked-scaffold06008-abinit-gene-0.9, snap_masked-scaffold06532-abinit-gene-0.14, snap_masked-scaffold06534-abinit-gene-0.25, snap_masked-scaffold07637-abinit-gene-0.5, snap_masked-scaffold08136-abinit-gene-0.5, snap_masked-scaffold09794-abinit-gene-0.3, snap_masked-scaffold10372-abinit-gene-0.4, snap_masked-scaffold11055-abinit-gene-0.5, snap_masked-scaffold12555-abinit-gene-0.2, snap_masked-scaffold13406-abinit-gene-0.6, snap_masked-scaffold14891-abinit-gene-0.1, snap_masked-scaffold17089-abinit-gene-0.1, snap_masked-scaffold18377-abinit-gene-0.4, snap_masked-scaffold23927-abinit-gene-0.2, snap_masked-scaffold31535-abinit-gene-0.1, snap_masked-scaffold34431-abinit-gene-0.4, snap_masked-scaffold40531-abinit-gene-0.1
